1-deoxy-D-xylulose 5-phosphate biosynthesis in Plesiomonas shigelloides 302-73

Class: Metabolic intermediate biosynthesis. Proteins placed by automatic annotation (unreviewed entries).

Sub-pathway: 1-deoxy-D-xylulose 5-phosphate from D-glyceraldehyde 3-phosphate and pyruvate
Step 1 of 1: 1-deoxy-D-xylulose-5-phosphate synthase (EC 2.2.1.7). Genes: dxs (PLESHI_13538, R8ANS0)
  D-glyceraldehyde 3-phosphate + pyruvate + H(+) = 1-deoxy-D-xylulose 5-phosphate + CO2 [RHEA:12605]
